Lipid metabolism > fatty acid biosynthesis > citrate shuttle > cytosolic NADP-dependent malic enzyme
Zea mays, MapMan bin assignment (PLAZA 5.0)

Identifier: 5.1.1.4
Parent bin: Lipid metabolism > fatty acid biosynthesis > citrate shuttle

Genes assigned to this bin (6):
- LOC100284598 (NADP-dependent malic enzyme)
- LOC100286036 (uncharacterized LOC100286036)
- LOC103635691 (NADP-dependent malic enzyme, chloroplastic)
- LOC542209 (NADP malic enzyme 4)
- LOC542233 (NADP malic enzyme 3)
- Zm00001eb285890
